A KEGG organism pathway
Organism: Moritella marina (Prokaryotes > Bacteria > other Gammaproteobacteria > Moritella)
Genes are placed on KEGG's reference pathway by orthology. The organism may not use every step.
Only part of this genome's gene assignments is listed here.

Genes:
  FR932_15560: ribonuclease III [K03685; EC 3.1.26.3]
  FR932_06065: serine protein kinase RIO [K07178; EC 2.7.11.1]

This pathway is Ribosome biogenesis in eukaryotes - Moritella marina.
KEGG pathway mmaa03008
Class: Genetic Information Processing > Translation
